One subsystem of Gut microbiome atlas model msp_0695, a genome-scale metabolic model of unclassified Rhodospirillales (metagenomic species pangenome msp_0695): 5 reactions.
The model file names no subsystems; reactions are grouped by the subsystem or pathway that their identifiers have in BiGG, VMH, KEGG or MetaCyc, so a group may be only a fragment of its pathway.

- H2O + NAD + 2-Chloroethanal → NADH + 2 H+ + Chloroacetic acid in the cytosol. Chloroacetaldehyde:NAD+ oxidoreductase (EC 1.2.1.3), no gene assigned.
- NAD + trans-3-Chloro-2-propene-1-ol ⇌ NADH + H+ + 3-Chloroallyl aldehyde in the cytosol. trans-3-Chloro-2-propene-1-ol:NAD+ oxidoreductase (EC 1.1.1.1), no gene assigned.
- H2O + 3-Chloroallyl aldehyde → 3 H+ + trans-3-Chloroacrylic acid in the cytosol. rxn03552 (EC 1.2.1.3), no gene assigned.
- NAD + cis-3-Chloro-2-propene-1-ol ⇌ NADH + H+ + cis-3-Chloroallyl aldehyde in the cytosol. cis-3-Chloro-2-propene-1-ol:NAD+ oxidoreductase (EC 1.1.1.1), no gene assigned.
- H2O + cis-3-Chloroallyl aldehyde → 3 H+ + cis-3-Chloroacrylic acid in the cytosol. rxn06890 (EC 1.2.1.3), no gene assigned.

Subsystem: Chloroalkane and chloroalkene degradation